Fructose and mannose metabolism in Neiella marina J221
Subsystem of EMBL GEMs Neiella marina J221, a genome-scale metabolic model of Neiella marina J221. It holds 3 reactions and 3 genes.
The model file names no subsystems; reactions are grouped by the subsystem or pathway that their identifiers have in BiGG, VMH, KEGG or MetaCyc, so a group may be only a fragment of its pathway.

1. D Fructose 1 phosphate D glyceraldehyde 3 phosphate lyase (FBA2), EC 4.1.2.13
   D-Fructose 1-phosphate <=> Dihydroxyacetone phosphate + D-Glyceraldehyde  (cytosol)
   Genes: WP_087506826.1

2. Mannose 1 phosphate guanylyltransferase (MAN1PT), EC 2.7.7.13
   GTP + H+ + D-Mannose 1-phosphate => GDP-D-mannose + Diphosphate  (cytosol)
   Genes: WP_087507139.1

3. D sorbitol dehydrogenase  D fructose producing (SBTD_D2), EC 1.1.1.15
   NAD+ + D-Sorbitol => D-Fructose + H+ + NADH  (cytosol)
   Genes: WP_087506884.1

Genes: WP_087506826.1, WP_087507139.1, WP_087506884.1